Pathway: Novobiocin biosynthesis - Vibrio sinaloensis
KEGG pathway vsi00401
Organism: Vibrio sinaloensis (Prokaryotes > Bacteria > other Gammaproteobacteria > Vibrio)
The steps and any description are KEGG's general ones. This genome's genes are matched to them by orthology.
Only part of this genome's gene assignments is listed here.
Class: Metabolism > Biosynthesis of other secondary metabolites

## Reactions
* L-Tyrosine <=> 3-(4-Hydroxyphenyl)pyruvate. L-Tyrosine + 2-Oxoglutarate <=> 3-(4-Hydroxyphenyl)pyruvate + L-Glutamate (R00734, EC 2.6.1.1, 2.6.1.57, 2.6.1.9). Catalysed by aspartate aminotransferase: MTO69_13765; histidinol-phosphate aminotransferase: hisC (MTO69_08175), hisC (MTO69_17425); aromatic-amino-acid transaminase: MTO69_05590.
* Prephenate => 3-(4-Hydroxyphenyl)pyruvate. Prephenate + NAD+ <=> 3-(4-Hydroxyphenyl)pyruvate + CO2 + NADH + H+ (R01728, EC 1.3.1.12). Catalysed by chorismate mutase / prephenate dehydrogenase: tyrA (MTO69_10945).
